Tyrosine metabolism - Colletotrichum fioriniae
KEGG pathway cfj00350
Organism: Colletotrichum fioriniae (Eukaryotes > Fungi > Ascomycetes > Sordariomycetes)
Genes are placed on KEGG's reference pathway by orthology. The organism may not use every step.
Class: Metabolism > Amino acid metabolism

## Tyrosine degradation, tyrosine => homogentisate (module M00044, complete in this genome)
Step 1: L-Tyrosine <=> 3-(4-Hydroxyphenyl)pyruvate. L-Tyrosine + 2-Oxoglutarate <=> 3-(4-Hydroxyphenyl)pyruvate + L-Glutamate (R00734, EC 2.6.1.1, 2.6.1.5, 2.6.1.57, 2.6.1.9). Catalysed by histidinol-phosphate aminotransferase: CFIO01_07756; aromatic amino acid aminotransferase I / 2-aminoadipate transaminase: CFIO01_05667, CFIO01_06036, CFIO01_12021; aspartate aminotransferase, cytoplasmic: CFIO01_01828, CFIO01_08161, CFIO01_11788; aspartate aminotransferase, mitochondrial: CFIO01_00705.
Step 2: 3-(4-Hydroxyphenyl)pyruvate => Homogentisate. 3-(4-Hydroxyphenyl)pyruvate + Oxygen <=> Homogentisate + CO2 (R02521, EC 1.13.11.27). Catalysed by 4-hydroxyphenylpyruvate dioxygenase: CFIO01_12664.
Step 3: Homogentisate => 4-Maleylacetoacetate. Homogentisate + Oxygen <=> 4-Maleylacetoacetate (R02519, EC 1.13.11.5). Catalysed by homogentisate 1,2-dioxygenase: CFIO01_03520, CFIO01_05396, CFIO01_07806, CFIO01_08037.
Step 4: 4-Maleylacetoacetate <=> 4-Fumarylacetoacetate (R03181, EC 5.2.1.2). Catalysed by maleylacetoacetate isomerase: CFIO01_06408.
Step 5: 4-Fumarylacetoacetate => Acetoacetate + Fumarate. Acetoacetate + Fumarate <=> 4-Fumarylacetoacetate + H2O (R01364, EC 3.7.1.2). Catalysed by fumarylacetoacetase: CFIO01_06409, CFIO01_07807.

## Catecholamine biosynthesis, tyrosine => dopamine => noradrenaline => adrenaline (module M00042, partly present)
Step 1: L-Tyrosine => 3,4-Dihydroxy-L-phenylalanine. L-Tyrosine + Oxygen <=> 3,4-Dihydroxy-L-phenylalanine + H2O (R00731, EC 1.14.18.1). Catalysed by tyrosinase: CFIO01_00121, CFIO01_00408, CFIO01_00576, CFIO01_00750, CFIO01_01072, CFIO01_01415, CFIO01_02736, CFIO01_03356, CFIO01_03581, CFIO01_03721, CFIO01_03730, CFIO01_03763, CFIO01_05091, CFIO01_05143, CFIO01_05264, CFIO01_05576, CFIO01_05578, CFIO01_05880, CFIO01_06632, CFIO01_07362, CFIO01_07616, CFIO01_08986, CFIO01_10726, CFIO01_10964, CFIO01_11228, CFIO01_11905, CFIO01_12464.
Step 2: 3,4-Dihydroxy-L-phenylalanine => Dopamine. 3,4-Dihydroxy-L-phenylalanine <=> Dopamine + CO2 (R02080, EC 4.1.1.28). Catalysed by aromatic-L-amino-acid/L-tryptophan decarboxylase: CFIO01_10369.
Step 3: Dopamine => L-Noradrenaline. Reaction R02535. No gene is listed for this step.
Step 4: L-Noradrenaline => L-Adrenaline. Reaction R02533. No gene is listed for this step.

## Further reactions
  3,4-Dihydroxyphenylacetate => Homovanillate. S-Adenosyl-L-methionine + 3,4-Dihydroxyphenylacetate <=> S-Adenosyl-L-homocysteine + Homovanillate (R03304, EC 2.1.1.6). Catalysed by catechol O-methyltransferase: CFIO01_09338, CFIO01_11687.
  5,6-Dihydroxyindole => Indole-5,6-quinone. 2 5,6-Dihydroxyindole + Oxygen <=> 2 Indole-5,6-quinone + 2 H2O (R04884, EC 1.14.18.1). Catalysed by tyrosinase: CFIO01_00121, CFIO01_00408, CFIO01_00576, CFIO01_00750, CFIO01_01072, CFIO01_01415, CFIO01_02736, CFIO01_03356, CFIO01_03581, CFIO01_03721, CFIO01_03730, CFIO01_03763, CFIO01_05091, CFIO01_05143, CFIO01_05264, CFIO01_05576, CFIO01_05578, CFIO01_05880, CFIO01_06632, CFIO01_07362, CFIO01_07616, CFIO01_08986, CFIO01_10726, CFIO01_10964, CFIO01_11228, CFIO01_11905, CFIO01_12464.
  L-Tyrosine => Tyramine. L-Tyrosine <=> Tyramine + CO2 (R00736, EC 4.1.1.28). Catalysed by aromatic-L-amino-acid/L-tryptophan decarboxylase: CFIO01_10369.
  Tyramine => 4-Hydroxyphenylacetaldehyde. Tyramine + H2O + Oxygen <=> 4-Hydroxyphenylacetaldehyde + Ammonia + Hydrogen peroxide (R02382, EC 1.4.3.21, 1.4.3.4). Catalysed by monoamine oxidase: CFIO01_04670, CFIO01_07704; primary-amine oxidase: CFIO01_00373, CFIO01_00821, CFIO01_01534, CFIO01_01780, CFIO01_01924, CFIO01_02243, CFIO01_05627, CFIO01_08053, CFIO01_08408, CFIO01_08978.
  2,5-Dihydroxybenzoate => Maleylpyruvate. 2,5-Dihydroxybenzoate + Oxygen <=> Maleylpyruvate (R02656, EC 1.13.11.4). Catalysed by gentisate 1,2-dioxygenase: CFIO01_05894.
  3-Fumarylpyruvate => Pyruvate + Fumarate. 3-Fumarylpyruvate + H2O <=> Fumarate + Pyruvate (R01085, EC 3.7.1.5). Catalysed by acylpyruvate hydrolase: CFIO01_11049.
  L-Tyrosine => Dopaquinone. 3,4-Dihydroxy-L-phenylalanine + L-Tyrosine + Oxygen <=> Dopaquinone + 3,4-Dihydroxy-L-phenylalanine + H2O (R02078, EC 1.14.18.1). Catalysed by tyrosinase: CFIO01_00121, CFIO01_00408, CFIO01_00576, CFIO01_00750, CFIO01_01072, CFIO01_01415, CFIO01_02736, CFIO01_03356, CFIO01_03581, CFIO01_03721, CFIO01_03730, CFIO01_03763, CFIO01_05091, CFIO01_05143, CFIO01_05264, CFIO01_05576, CFIO01_05578, CFIO01_05880, CFIO01_06632, CFIO01_07362, CFIO01_07616, CFIO01_08986, CFIO01_10726, CFIO01_10964, CFIO01_11228, CFIO01_11905, CFIO01_12464.
  2,4-Dihydroxyhept-2-enedioate => Succinate semialdehyde. Succinate semialdehyde + Pyruvate <=> 2,4-Dihydroxyhept-2-enedioate (R01647, EC 4.1.2.52). Catalysed by 4-hydroxy-2-oxoheptanedioate aldolase: CFIO01_02213, CFIO01_05664.
  Succinate semialdehyde => Succinate. Succinate semialdehyde + NAD+ + H2O <=> Succinate + NADH + H+ (R00713, EC 1.2.1.16). Catalysed by succinate-semialdehyde dehydrogenase / glutarate-semialdehyde dehydrogenase: CFIO01_00260, CFIO01_04880, CFIO01_09239, CFIO01_11274, CFIO01_12337.
  Succinate semialdehyde => Succinate. Succinate semialdehyde + NADP+ + H2O <=> Succinate + NADPH + H+ (R00714, EC 1.2.1.16, 1.2.1.79). Catalysed by succinate-semialdehyde dehydrogenase / glutarate-semialdehyde dehydrogenase: CFIO01_00260, CFIO01_04880, CFIO01_09239, CFIO01_11274, CFIO01_12337.
  Dopamine => 3,4-Dihydroxyphenylacetaldehyde. Dopamine + H2O + Oxygen <=> 3,4-Dihydroxyphenylacetaldehyde + Ammonia + Hydrogen peroxide (R04300, EC 1.4.3.21, 1.4.3.4). Catalysed by monoamine oxidase: CFIO01_04670, CFIO01_07704; primary-amine oxidase: CFIO01_00373, CFIO01_00821, CFIO01_01534, CFIO01_01780, CFIO01_01924, CFIO01_02243, CFIO01_05627, CFIO01_08053, CFIO01_08408, CFIO01_08978.
  Dopamine => 3-Methoxytyramine. S-Adenosyl-L-methionine + Dopamine <=> S-Adenosyl-L-homocysteine + 3-Methoxytyramine (R04301, EC 2.1.1.6). Catalysed by catechol O-methyltransferase: CFIO01_09338, CFIO01_11687.
  3-Methoxytyramine => 3-Methoxy-4-hydroxyphenylacetaldehyde. 3-Methoxytyramine + H2O + Oxygen <=> 3-Methoxy-4-hydroxyphenylacetaldehyde + Hydrogen peroxide + Ammonia (R04890, EC 1.4.3.4). Catalysed by monoamine oxidase: CFIO01_04670, CFIO01_07704.
  L-Noradrenaline => 3,4-Dihydroxymandelaldehyde. L-Noradrenaline + H2O + Oxygen <=> 3,4-Dihydroxymandelaldehyde + Ammonia + Hydrogen peroxide (R02532, EC 1.4.3.4). Catalysed by monoamine oxidase: CFIO01_04670, CFIO01_07704.
  3,4-Dihydroxymandelate <=> 3-Methoxy-4-hydroxymandelate. S-Adenosyl-L-methionine + 3,4-Dihydroxymandelate <=> S-Adenosyl-L-homocysteine + 3-Methoxy-4-hydroxymandelate (R04887, EC 2.1.1.6). Catalysed by catechol O-methyltransferase: CFIO01_09338, CFIO01_11687.
  L-Noradrenaline => L-Normetanephrine. S-Adenosyl-L-methionine + L-Noradrenaline <=> S-Adenosyl-L-homocysteine + L-Normetanephrine (R02534, EC 2.1.1.6). Catalysed by catechol O-methyltransferase: CFIO01_09338, CFIO01_11687.
  L-Normetanephrine => 3-Methoxy-4-hydroxyphenylglycolaldehyde. L-Normetanephrine + H2O + Oxygen <=> 3-Methoxy-4-hydroxyphenylglycolaldehyde + Ammonia + Hydrogen peroxide (R04893, EC 1.4.3.4). Catalysed by monoamine oxidase: CFIO01_04670, CFIO01_07704.
  L-Adrenaline => 3,4-Dihydroxymandelaldehyde. L-Adrenaline + H2O + Oxygen <=> 3,4-Dihydroxymandelaldehyde + Methylamine + Hydrogen peroxide (R02919, EC 1.4.3.4). Catalysed by monoamine oxidase: CFIO01_04670, CFIO01_07704.
  L-Adrenaline => L-Metanephrine. S-Adenosyl-L-methionine + L-Adrenaline <=> S-Adenosyl-L-homocysteine + L-Metanephrine (R02920, EC 2.1.1.6). Catalysed by catechol O-methyltransferase: CFIO01_09338, CFIO01_11687.
  L-Metanephrine => 3-Methoxy-4-hydroxyphenylglycolaldehyde. L-Metanephrine + H2O + Oxygen <=> 3-Methoxy-4-hydroxyphenylglycolaldehyde + Hydrogen peroxide + Methylamine (R04894, EC 1.4.3.4). Catalysed by monoamine oxidase: CFIO01_04670, CFIO01_07704.
  3,4-Dihydroxyphenylethyleneglycol <=> 3,4-Dihydroxymandelaldehyde. 3,4-Dihydroxyphenylethyleneglycol + NAD+ <=> 3,4-Dihydroxymandelaldehyde + NADH + H+ (R04880, EC 1.1.1.1). Catalysed by S-(hydroxymethyl)glutathione dehydrogenase / alcohol dehydrogenase: CFIO01_02379; alcohol dehydrogenase, propanol-preferring: CFIO01_01777, CFIO01_04564, CFIO01_04677, CFIO01_05625, CFIO01_06602, CFIO01_08047, CFIO01_08868, CFIO01_09526, CFIO01_10723, CFIO01_13004.
  3,4-Dihydroxyphenylethyleneglycol => 3-Methoxy-4-hydroxyphenylethyleneglycol. S-Adenosyl-L-methionine + 3,4-Dihydroxyphenylethyleneglycol <=> S-Adenosyl-L-homocysteine + 3-Methoxy-4-hydroxyphenylethyleneglycol (R04881, EC 2.1.1.6). Catalysed by catechol O-methyltransferase: CFIO01_09338, CFIO01_11687.

## Compounds on the reference map, across all species
Pyruvate; Succinate; L-Tyrosine; Fumarate; Phenol; Acetoacetate; Succinate semialdehyde; 3,4-Dihydroxy-L-phenylalanine; Tyramine; Hydroquinone; Homogentisate; L-Noradrenaline; 2,5-Dihydroxybenzoate; 4-Hydroxyphenylacetate; L-Adrenaline; 4-Coumarate; Dopaquinone; 4-Maleylacetoacetate; 3,5-Diiodo-L-tyrosine; 4-Fumarylacetoacetate; 3,4-Dihydroxyphenylacetate; 3-(4-Hydroxyphenyl)pyruvate; Maleic acid; L-Dopachrome; Thyroxine; Rosmarinate; Maleylpyruvate; N-Methyltyramine; Triiodothyronine; 3-Fumarylpyruvate; 3-Iodo-L-tyrosine; 2-Oxohept-3-enedioate; 4-Chlorophenylacetate; Dopamine; 4-Hydroxyphenylacetaldehyde; (R)-3-(4-Hydroxyphenyl)lactate; 3,4-Dihydroxyphenylacetaldehyde; 3-(3,4-Dihydroxyphenyl)pyruvate; 5-Carboxy-2-oxohept-3-enedioate; 5,6-Dihydroxyindole-2-carboxylate; 5-Carboxymethyl-2-hydroxymuconate; 3-Amino-3-(4-hydroxyphenyl)propanoate; 2-Hydroxy-5-carboxymethylmuconate semialdehyde; 4-(L-Alanin-3-yl)-2-hydroxy-cis,cis-muconate 6-semialdehyde; 5-(L-Alanin-3-yl)-2-hydroxy-cis,cis-muconate 6-semialdehyde; 4-Hydroxyphenylacetyl-CoA; 2-Hydroxy-3-(4-hydroxyphenyl)propenoate; 3,4-Dihydroxyphenylethyleneglycol; 3,4-Dihydroxymandelaldehyde; 5,6-Dihydroxyindole; Indole-5,6-quinone; 3,4-Dihydroxymandelate; 3-Methoxy-4-hydroxyphenylacetaldehyde; Homovanillate; 3-Methoxy-4-hydroxyphenylglycolaldehyde; 3-Methoxy-4-hydroxymandelate; Gentisate aldehyde; 3-Methoxytyramine; L-Metanephrine; L-Normetanephrine; 3-Hydroxyphenylacetate; 3-Methoxy-4-hydroxyphenylethyleneglycol; 4-Hydroxyphenylacetylglutamic acid; p-Hydroxyphenylacetylglycine; 2-Hydroxyhepta-2,4-dienedioate; 2-Carboxy-2,3-dihydro-5,6-dihydroxyindole; 4-Hydroxyphenylethanol; Salidroside; Stizolobate; Stizolobinate; Hordenine; 2,4-Dihydroxyhept-2-enedioate; 3,4-Dihydroxyphenylpropanoate; Cysteinyldopa; Phaeomelanin; Eumelanin; 5,6-Indolequinone-2-carboxylic acid; (R)-3-(3,4-Dihydroxyphenyl)lactate; Atromentin

## Modules complete in this genome
  Tyrosine degradation, tyrosine => homogentisate (M00044)

## Related pathways
  Citrate cycle (TCA cycle); Phenylalanine metabolism; Phenylalanine, tyrosine and tryptophan biosynthesis; Pyruvate metabolism; Butanoate metabolism
